Protein translocation > mitochondrion > inner mitochondrion membrane TIM translocation system > component Tim21
Solanum lycopersicum, MapMan bin assignment (PLAZA 5.0)

Identifier: 23.2.3.6
Parent bin: Protein translocation > mitochondrion > inner mitochondrion membrane TIM translocation system

Genes assigned to this bin (1):
- LOC101248805 (probable mitochondrial import inner membrane translocase subunit TIM21)
